Isopentenyl diphosphate biosynthesis via mevalonate pathway in Elysia chlorotica

Class: Isoprenoid biosynthesis. Proteins placed by automatic annotation (unreviewed entries).

Other members. Genes: EGW08_014697 (A0A433T7L5), EGW08_005765 (A0A433TY04)
